Organism: Cucumis sativus
Source: MapMan bin assignment (MapMan store resource 536)

Genes assigned to this bin (1):
- csav3_1g002440

MapMan bin: Photosynthesis > photophosphorylation > chlororespiration > NADH dehydrogenase-like (NDH) complex > subcomplex B > component PnsB4/NDF6
Identifier: 1.1.8.1.3.4
Parent bin: Photosynthesis > photophosphorylation > chlororespiration > NADH dehydrogenase-like (NDH) complex > subcomplex B
